Sulfur metabolism in Kluyveromyces marxianus
Subsystem of kmar (Kluyveromyces_marxianus-GEM), a genome-scale metabolic model of Kluyveromyces marxianus. It holds 8 reactions and 12 genes.

reaction | equation | compartment | EC | gene rule | PMID
R01776 C3 (Acetyl-CoA+L-Homoserine=>CoA+O-Acetyl-L-homoserine) | L-Homoserine + Acetyl-CoA => CoA + O-Acetyl-L-homoserine | cytoplasm | - | COBRAProtein16 [gi_574139917_dbj_BAO37712.1_] or COBRAProtein447 [gi_574142470_dbj_BAO40262.1_] | -
R00508 C3 (3'-Phosphoadenylylsulfate+H2O=>Adenylylsulfate+Orthophosphate) | H2O + 3'-Phosphoadenylyl sulfate => Orthophosphate + Adenylyl sulfate | cytoplasm | - | COBRAProtein649 [gi_574143780_dbj_BAO41570.1_] | -
R02021 C3 (Thioredoxin+3'-Phosphoadenylylsulfate<=>Thioredoxindisulfide+Sulfite+Adenosine3',5'-bisphosphate) | Thioredoxin + 3'-Phosphoadenylyl sulfate <=> Sulfite + Thioredoxin disulfide + Adenosine 3',5'-bisphosphate | cytoplasm | - | COBRAProtein741 [gi_574144330_dbj_BAO42119.1_] | -
R00858 C3 (Sulfite+3NADPH+3H+=>Hydrogensulfide+3NADP++3H2O) | 3 H+ + Sulfite + 3 NADPH => Hydrogen sulfide + 3 H2O + 3 NADP+ | cytoplasm | - | COBRAProtein585 [gi_574143334_dbj_BAO41125.1_] and COBRAProtein484 [gi_574142726_dbj_BAO40518.1_] | -
R00897 C3 (O-Acetyl-L-serine+Hydrogensulfide=>L-Cysteine+Acetate) | Hydrogen sulfide + O-Acetyl-L-serine => Acetate + L-Cysteine | cytoplasm | - | COBRAProtein410 [gi_574142279_dbj_BAO40071.1_] or COBRAProtein520 [gi_574142939_dbj_BAO40730.1_] or COBRAProtein410 [gi_574142279_dbj_BAO40071.1_] or COBRAProtein520 [gi_574142939_dbj_BAO40730.1_] or COBRAProtein117 [gi_574140504_dbj_BAO38299.1_] | -
R01285 C3 (Cystathionine+H2O<=>L-Homocysteine+NH3+Pyruvate) | H2O + Cystathionine <=> NH3 + L-Homocysteine + Pyruvate | cytoplasm | - | COBRAProtein343 [gi_574141827_dbj_BAO39620.1_] | -
R00507 C3 (3'-Phosphoadenylylsulfate+H2O=>Sulfate+Adenosine3',5'-bisphosphate) | H2O + 3'-Phosphoadenylyl sulfate => Sulfate + Adenosine 3',5'-bisphosphate | cytoplasm | - | COBRAProtein99 [gi_574140386_dbj_BAO38181.1_] | -
R00529 C3 (ATP+Sulfate=>Diphosphate+Adenylylsulfate) | ATP + Sulfate => Diphosphate + Adenylyl sulfate | cytoplasm | - | COBRAProtein785 [gi_574144584_dbj_BAO42372.1_] | -